MapMan bin: Solute transport > carrier-mediated transport > IT superfamily > phosphate transporter (PHO)
Species: Eucalyptus grandis
Database: MapMan bin assignment (PLAZA 5.0)
Identifier: 24.2.7.4
Parent bin: Solute transport > carrier-mediated transport > IT superfamily

Genes assigned to this bin (13):
- LOC104433434 (phosphate transporter PHO1 homolog 10)
- Eucgr.L02577
- LOC104419377 (phosphate transporter PHO1 homolog 9)
- LOC104433320 (phosphate transporter PHO1 homolog 1)
- LOC104419379 (phosphate transporter PHO1 homolog 9)
- LOC104416091 (phosphate transporter PHO1)
- LOC104453842 (phosphate transporter PHO1 homolog 1)
- Eucgr.I01965
- LOC104419373 (phosphate transporter PHO1 homolog 9)
- LOC104419375 (phosphate transporter PHO1 homolog 9)
- LOC104456087 (phosphate transporter PHO1)
- LOC104414467 (phosphate transporter PHO1)
- Eucgr.H00142
